Organism: Homo sapiens

Components:
1. FCHO1 (F-BAR domain only protein 1, UniProt O14526)
2. GNA15 (Guanine nucleotide-binding protein subunit alpha-15, UniProt P30679)
3. UBE2Q1 (Ubiquitin-conjugating enzyme E2 Q1, UniProt Q7Z7E8)
4. DMXL2 (DmX-like protein 2, UniProt Q8TDJ6)
5. EGLN2 (Prolyl hydroxylase EGLN2, UniProt Q96KS0)
6. TEP1 (Telomerase protein component 1, UniProt Q99973)
7. C1QTNF6 (Complement C1q tumor necrosis factor-related protein 6, UniProt Q9BXI9)
8. C1QTNF2 (Complement C1q tumor necrosis factor-related protein 2, UniProt Q9BXJ5)
9. WDCP (WD repeat and coiled-coil-containing protein, UniProt Q9H6R7)

hu.MAP: huMAP3_14577.1
Evidence: machine learning method evidence used in automatic assertion (ECO:0008004)

Complex: Predicted complex C1QTNF2-C1QTNF6-DMXL2-EGLN2 and others
Complex Portal accession: CPX-23035